Organism: Saccharum spontaneum
Source: MapMan bin assignment (PLAZA 5.0)

Genes assigned to this bin (2):
- Sspon.08G0021810-2D
- Sspon.08G0021810-1B

MapMan bin: DNA damage response > DNA repair polymerase activities > DNA polymerase lambda (POLL)
Identifier: 14.2.4
Parent bin: DNA damage response > DNA repair polymerase activities
